Organism: Trichosporon asahii var. asahii CBS 8904. Proteins placed by automatic annotation (unreviewed entries).

Sub-pathway: 5-amino-1-(5-phospho-D-ribosyl)imidazole from N(2)-formyl-N(1)-(5-phospho-D-ribosyl)glycinamide
Step 1 of 2: phosphoribosylformylglycinamidine synthase (EC 6.3.5.3). Genes: A1Q2_03773 (K1VR27)
  N(2)-formyl-N(1)-(5-phospho-beta-D-ribosyl)glycinamide + L-glutamine + ATP + H2O = 2-formamido-N(1)-(5-O-phospho-beta-D-ribosyl)acetamidine + L-glutamate + ADP + phosphate + H(+) [RHEA:17129]
Step 2 of 2: phosphoribosylformylglycinamidine cyclo-ligase (EC 6.3.3.1); phosphoribosylamine--glycine ligase (EC 6.3.4.13). Genes: A1Q2_04191 (K1WJ91)
  2-formamido-N(1)-(5-O-phospho-beta-D-ribosyl)acetamidine + ATP = 5-amino-1-(5-phospho-beta-D-ribosyl)imidazole + ADP + phosphate + H(+) [RHEA:23032]
  5-phospho-beta-D-ribosylamine + glycine + ATP = N(1)-(5-phospho-beta-D-ribosyl)glycinamide + ADP + phosphate + H(+) [RHEA:17453]

Sub-pathway: 5-amino-1-(5-phospho-D-ribosyl)imidazole-4-carboxamide from 5-amino-1-(5-phospho-D-ribosyl)imidazole-4-carboxylate
Step 2 of 2: adenylosuccinate lyase (EC 4.3.2.2). Genes: A1Q2_05034 (K1WGW5)
  (2S)-2-[5-amino-1-(5-phospho-beta-D-ribosyl)imidazole-4-carboxamido]succinate = 5-amino-1-(5-phospho-beta-D-ribosyl)imidazole-4-carboxamide + fumarate [RHEA:23920]
  N(6)-(1,2-dicarboxyethyl)-AMP = fumarate + AMP [RHEA:16853]

Sub-pathway: IMP from 5-formamido-1-(5-phospho-D-ribosyl)imidazole-4-carboxamide
Step 1 of 1: IMP cyclohydrolase (EC 3.5.4.10); phosphoribosylaminoimidazolecarboxamide formyltransferase (EC 2.1.2.3). Genes: A1Q2_07225 (K1W9Z1)
  IMP + H2O = 5-formamido-1-(5-phospho-D-ribosyl)imidazole-4-carboxamide [RHEA:18445]
  (6R)-10-formyltetrahydrofolate + 5-amino-1-(5-phospho-beta-D-ribosyl)imidazole-4-carboxamide = 5-formamido-1-(5-phospho-D-ribosyl)imidazole-4-carboxamide + (6S)-5,6,7,8-tetrahydrofolate [RHEA:22192]

Sub-pathway: N(1)-(5-phospho-D-ribosyl)glycinamide from 5-phospho-alpha-D-ribose 1-diphosphate
Step 1 of 2: amidophosphoribosyltransferase (EC 2.4.2.14). Genes: A1Q2_01634 (K1WTF9)
  5-phospho-beta-D-ribosylamine + L-glutamate + diphosphate = 5-phospho-alpha-D-ribose 1-diphosphate + L-glutamine + H2O [RHEA:14905]

Not placed at a step:
Other members. Genes: A1Q2_02720 (K1W246)

Pathway: IMP biosynthesis via de novo pathway (purine metabolism) in Trichosporon asahii var. asahii CBS 8904.
